Trehalose biosynthesis in Thermus parvatiensis

Class: Glycan biosynthesis. Proteins placed by automatic annotation (unreviewed entries).

Member: alpha,alpha-trehalose-phosphate synthase (UDP-forming) (EC 2.4.1.15). Genes: RLTM_03916 (H7GF93), AV541_08315 (A0A0X8D8U3)
  D-glucose 6-phosphate + UDP-alpha-D-glucose = alpha,alpha-trehalose 6-phosphate + UDP + H(+) [RHEA:18889]
Member: trehalose-phosphatase (EC 3.1.3.12). Genes: RLTM_03911 (H7GF92), AV541_08320 (A0A0X8D9J9)
  alpha,alpha-trehalose 6-phosphate + H2O = alpha,alpha-trehalose + phosphate [RHEA:23420]
